Protein biosynthesis > organelle machinery > mitochondrial ribosome > large ribosomal subunit proteome > component mtRPL36
Cenchrus purpureus, MapMan bin assignment (PLAZA 5.0)

Identifier: 17.7.1.1.29
Parent bin: Protein biosynthesis > organelle machinery > mitochondrial ribosome > large ribosomal subunit proteome

Genes assigned to this bin (2):
- GWHGAORA020201
- GWHGAORA050419
